Streptomycin biosynthesis - Corynebacterium guangdongense
KEGG pathway cgf00521
Organism: Corynebacterium guangdongense (Prokaryotes > Bacteria > Actinomycetota > Corynebacterium)
Genes are placed on KEGG's reference pathway by orthology. The organism may not use every step.
Class: Metabolism > Biosynthesis of other secondary metabolites

Streptomycin is an aminocyclitol-aminoglycoside antibiotic produced by Streptomyces griseus. Streptomycin consists of aminocyclitol (streptidine), 6-deoxyhexose (streptose), and N-methyl-L-glucosamine moieties, which are formed by independent biosynthetic pathways. All of the moieties are derived from D-glucose. The streptidine moiety is synthesized via myo-inositol, which is then oxidized at C-1 and transaminated to give scyllo-inosamine. After phosphorylation, the compound is transamidinated by arginine. The same procedure is repeated at the C-3 position. The streptose moiety is made from D-glucose via a dTDP-glucose pathway. The exact biosynthetic route for the N-methyl-L-glucosamine moiety is unknown, though the biosynthetic gene cluster have been proposed.

## dTDP-L-Rha biosynthesis, Glc-1P => dTDP-L-Rha (module M00793, complete in this genome)
1) D-Glucose 1-phosphate => dTDP-glucose. dTTP + D-Glucose 1-phosphate <=> Diphosphate + dTDP-glucose (R02328, EC 2.7.7.24). Catalysed by glucose-1-phosphate thymidylyltransferase: rmlA1 (CGUA_01345), rmlA2 (CGUA_09410).
2) dTDP-glucose => dTDP-4-oxo-6-deoxy-D-glucose. dTDP-glucose <=> dTDP-4-oxo-6-deoxy-D-glucose + H2O (R06513, EC 4.2.1.46). Catalysed by dTDP-glucose 4,6-dehydratase: rmlB1 (CGUA_01355), rmlB2 (CGUA_09420).
3) dTDP-4-oxo-6-deoxy-D-glucose <=> dTDP-4-dehydro-beta-L-rhamnose (R06514, EC 5.1.3.13). Catalysed by dTDP-4-dehydrorhamnose 3,5-epimerase/reductase: rmlD1 (CGUA_01350), rmlD2 (CGUA_09415).
4) dTDP-4-dehydro-beta-L-rhamnose => dTDP-L-rhamnose. dTDP-L-rhamnose + NADP+ <=> dTDP-4-dehydro-beta-L-rhamnose + NADPH + H+ (R02777, EC 1.1.1.133). Catalysed by dTDP-4-dehydrorhamnose 3,5-epimerase/reductase: rmlD1, rmlD2.

## Further reactions
* D-Glucose 1-phosphate <=> D-Glucose 6-phosphate (R08639, EC 5.4.2.2). Catalysed by phosphoglucomutase: pgm (CGUA_11035).
* D-Glucose 6-phosphate <=> 1D-myo-Inositol 3-phosphate (R07324, EC 5.5.1.4). Catalysed by myo-inositol-1-phosphate synthase: ino1 (CGUA_05905).
* 1D-myo-Inositol 3-phosphate => myo-Inositol. 1D-myo-Inositol 3-phosphate + H2O <=> myo-Inositol + Orthophosphate (R01187, EC 3.1.3.25). Catalysed by myo-inositol-1(or 4)-monophosphatase: suhB2 (CGUA_07465), impA (CGUA_08405).
* D-Glucose => D-Glucose 6-phosphate. ATP + D-Glucose <=> ADP + D-Glucose 6-phosphate (R00299, EC 2.7.1.2). Catalysed by glucokinase: glkA (CGUA_08815).

## Modules complete in this genome
* dTDP-L-Rha biosynthesis, Glc-1P => dTDP-L-Rha (M00793)
